DTTP biosynthesis in Streptomyces olivoverticillatus

Class: Pyrimidine metabolism. Proteins placed by automatic annotation (unreviewed entries).

Member: thymidylate synthase (FAD) (EC 2.1.1.148). Genes: thyX (FHS39_005062, A0A7W7LT83), thyX (FHS39_000575, A0A7W7PK98)
  dUMP + (6R)-5,10-methylene-5,6,7,8-tetrahydrofolate + NADPH + H(+) = dTMP + (6S)-5,6,7,8-tetrahydrofolate + NADP(+) [RHEA:29043]
